Sulfur metabolism - Jeotgalibaca dankookensis
KEGG pathway jda00920
Organism: Jeotgalibaca dankookensis (Prokaryotes > Bacteria > Bacilli > Jeotgalibaca)
Genes are placed on KEGG's reference pathway by orthology. The organism may not use every step.
Class: Metabolism > Energy metabolism

Cysteine biosynthesis, serine => cysteine (module M00021, complete in this genome)
1. L-Serine => O-Acetyl-L-serine. L-Serine + Acetyl-CoA <=> O-Acetyl-L-serine + CoA (R00586, EC 2.3.1.30). Catalysed by serine O-acetyltransferase: cysE (BW727_100997).
2. O-Acetyl-L-serine + Hydrogen sulfide => L-Cysteine. O-Acetyl-L-serine + Hydrogen sulfide <=> L-Cysteine + Acetate (R00897, EC 2.5.1.47). Catalysed by cysteine synthase: cysK1 (BW727_100998).

Further reactions
* Thiosulfate => Sulfate. Thiosulfate + 5 H2O + 8 Ferricytochrome c <=> 2 Sulfate + 8 Ferrocytochrome c + 10 H+ (R10151). Catalysed by S-sulfosulfanyl-L-cysteine sulfohydrolase: mggB_2 (BW727_101019).
* 3'-Phosphoadenylyl sulfate => Adenylyl sulfate. 3'-Phosphoadenylyl sulfate + H2O <=> Adenylyl sulfate + Orthophosphate (R00508, EC 3.1.3.7). Catalysed by bifunctional oligoribonuclease and PAP phosphatase NrnA: nrnA (BW727_100592).

Other genes on the map
* tauA (BW727_100161): Taurine-binding periplasmic protein [K15551]
* ssuC (BW727_100160): Putative aliphatic sulfonates transport permease protein SsuC [K15552]
* tauB (BW727_100162): Taurine import ATP-binding protein TauB [K10831; EC 7.6.2.7]

Modules complete in this genome
* Cysteine biosynthesis, serine => cysteine (M00021)
